Glycogen biosynthesis in Nakamurella alba

Class: Glycan biosynthesis. Proteins placed by automatic annotation (unreviewed entries).

Member: glucose-1-phosphate adenylyltransferase (EC 2.7.7.27). Genes: glgC (GIS00_06925, A0A7K1FLB3)
  alpha-D-glucose 1-phosphate + ATP + H(+) = ADP-alpha-D-glucose + diphosphate [RHEA:12120]
Member: maltokinase (EC 2.7.1.175). Genes: GIS00_22540 (A0A7K1FTK6)
  D-maltose + ATP = alpha-maltose 1-phosphate + ADP + H(+) [RHEA:31915]
Other members. Genes: glgB (GIS00_22535, A0A7K1FRE3)
